Pathway: Arginine biosynthesis - Pseudophryne corroboree (corroboree frog)
KEGG pathway pcob00220
Organism: Pseudophryne corroboree (corroboree frog) (Eukaryotes > Animals > Amphibians > Anura)
Derived from the reference map by orthology, which does not show that the pathway is active here.
Class: Metabolism > Amino acid metabolism

Arginine biosynthesis, ornithine => arginine (module M00844, complete in this genome):
1. Carbamoyl phosphate + L-Ornithine => L-Citrulline. Carbamoyl phosphate + L-Ornithine <=> Orthophosphate + L-Citrulline (R01398, EC 2.1.3.3). Catalysed by ornithine carbamoyltransferase: OTC (135048703).
2. L-Citrulline + L-Aspartate => N-(L-Arginino)succinate. ATP + L-Citrulline + L-Aspartate <=> AMP + Diphosphate + N-(L-Arginino)succinate (R01954, EC 6.3.4.5). Catalysed by argininosuccinate synthase: ASS1 (134948622).
3. N-(L-Arginino)succinate => L-Arginine + Fumarate. N-(L-Arginino)succinate <=> Fumarate + L-Arginine (R01086, EC 4.3.2.1). Catalysed by argininosuccinate lyase: ASL (135029369).

Ornithine-ammonia cycle (module M00978, partly present):
1. Ammonia => L-Glutamine. ATP + L-Glutamate + Ammonia <=> ADP + Orthophosphate + L-Glutamine (R00253, EC 6.3.1.2). Catalysed by glutamine synthetase: GLUL (134957695).
2. L-Glutamine => Carbamoyl phosphate. 2 ATP + L-Glutamine + HCO3- + H2O <=> 2 ADP + Orthophosphate + L-Glutamate + Carbamoyl phosphate (R00575, EC 6.3.5.5). Catalysed by carbamoyl-phosphate synthase / aspartate carbamoyltransferase / dihydroorotase: CAD (134993047).
3. Carbamoyl phosphate => L-Citrulline. Reaction R01398 (OTC), as in step 1 of module M00844.
4. L-Citrulline => N-(L-Arginino)succinate. Reaction R01954 (ASS1), as in step 2 of module M00844.
5. N-(L-Arginino)succinate => L-Arginine. Reaction R01086 (ASL), as in step 3 of module M00844.
6. L-Arginine => CO2 + Ammonia. Reaction R13308. No gene is listed for this step.

Further reactions:
- Ammonia => Carbamoyl phosphate. 2 ATP + Ammonia + CO2 + H2O <=> 2 ADP + Orthophosphate + Carbamoyl phosphate (R00149, EC 6.3.4.16). Catalysed by carbamoyl-phosphate synthase (ammonia): CPS1 (134944511).
- L-Glutamate <=> Ammonia. L-Glutamate + NAD+ + H2O <=> 2-Oxoglutarate + Ammonia + NADH + H+ (R00243, EC 1.4.1.3). Catalysed by glutamate dehydrogenase (NAD(P)+): 135055141.
- L-Glutamate <=> Ammonia. L-Glutamate + NADP+ + H2O <=> 2-Oxoglutarate + Ammonia + NADPH + H+ (R00248, EC 1.4.1.3). Catalysed by glutamate dehydrogenase (NAD(P)+): 135055141.
- L-Arginine <=> L-Citrulline. 2 L-Arginine + 4 Oxygen + 3 NADPH + 3 H+ <=> 2 Nitric oxide + 2 L-Citrulline + 3 NADP+ + 4 H2O (R00557, EC 1.14.13.39). Catalysed by nitric-oxide synthase, brain: NOS1 (135065121); nitric-oxide synthase, endothelial: NOS3 (134928677).
- L-Glutamine => Ammonia. L-Glutamine + H2O <=> L-Glutamate + Ammonia (R00256, EC 3.5.1.2, 6.3.5.5). Catalysed by glutaminase: 134945051; carbamoyl-phosphate synthase / aspartate carbamoyltransferase / dihydroorotase: CAD.
- 2-Oxoglutarate => L-Glutamate. L-Aspartate + 2-Oxoglutarate <=> Oxaloacetate + L-Glutamate (R00355, EC 2.6.1.1). Catalysed by aspartate aminotransferase, mitochondrial: GOT2 (134969717).

Modules complete in this genome:
- Arginine biosynthesis, ornithine => arginine (M00844)
